Polypeptide chain elongation in Actinomycetospora cinnamomea

Class: Protein biosynthesis. Proteins placed by automatic annotation (unreviewed entries).

Other members. Genes: efp (C8D89_103141, A0A2U1FI30)
